L-methionine biosynthesis via de novo pathway in Sulfurihydrogenibium azorense Az-Fu1

Class: Amino-acid biosynthesis. Proteins placed by automatic annotation (unreviewed entries).

Sub-pathway: L-homoserine from L-aspartate
Step 1 of 3: aspartate kinase (EC 2.7.2.4). Genes: SULAZ_1497 (C1DWH7)
  L-aspartate + ATP = 4-phospho-L-aspartate + ADP [RHEA:23776]
Step 2 of 3: aspartate-semialdehyde dehydrogenase (EC 1.2.1.11). Genes: asd (SULAZ_1661, C1DWY2)
  L-aspartate 4-semialdehyde + phosphate + NADP(+) = 4-phospho-L-aspartate + NADPH + H(+) [RHEA:24284]
Step 3 of 3: homoserine dehydrogenase (EC 1.1.1.3). Genes: SULAZ_0413 (C1DTG9)
  L-homoserine + NADP(+) = L-aspartate 4-semialdehyde + NADPH + H(+) [RHEA:15761]

Sub-pathway: L-methionine from L-homocysteine (MetE route)
Step 1 of 1: 5-methyltetrahydropteroyltriglutamate--homocysteine S-methyltransferase (EC 2.1.1.14). Genes: metE (SULAZ_0798, C1DUJ1)
  5-methyltetrahydropteroyltri-L-glutamate + L-homocysteine = tetrahydropteroyltri-L-glutamate + L-methionine [RHEA:21196]

Sub-pathway: L-methionine from L-homocysteine (MetH route)
Step 1 of 1: methionine synthase (EC 2.1.1.13). Genes: metH (SULAZ_0668, C1DU66)
  (6S)-5-methyl-5,6,7,8-tetrahydrofolate + L-homocysteine = (6S)-5,6,7,8-tetrahydrofolate + L-methionine [RHEA:11172]
